Organism: Clavibacter tessellarius. Proteins placed by automatic annotation (unreviewed entries).

Sub-pathway: D-ribose 5-phosphate from beta-D-ribopyranose
Step 2 of 2: ribokinase (EC 2.7.1.15). Genes: rbsK (B5P24_00885, A0A225C4J5)
  D-ribose + ATP = D-ribose 5-phosphate + ADP + H(+) [RHEA:13697]

Pathway: D-ribose degradation (carbohydrate metabolism) in Clavibacter tessellarius.
